Purine and Pyrimidine Biosynthesis in Nitrosomonas europaea ATCC 19718
Subsystem of EMBL GEMs Nitrosomonas europaea ATCC 19718, a genome-scale metabolic model of Nitrosomonas europaea ATCC 19718. It holds 24 reactions and 24 genes.
The model file names no subsystems; reactions are grouped by the subsystem or pathway that their identifiers have in BiGG, VMH, KEGG or MetaCyc, so a group may be only a fragment of its pathway.

1. Adenylosuccinate synthase (ADSS), EC 6.3.4.4
   L-Aspartate + GTP + IMP => N6-(1,2-Dicarboxyethyl)-AMP + GDP + 2 H+ + Phosphate  (cytosol)
   Genes: ACW2AQ_RS06545

2. Adenylsuccinate lyase (ADSL1r), EC 4.3.2.2
   N6-(1,2-Dicarboxyethyl)-AMP <=> AMP + Fumarate  (cytosol)
   Genes: purB

3. Adenylosuccinate lyase (ADSL2r), EC 4.3.2.2
   (S)-2-[5-Amino-1-(5-phospho-D-ribosyl)imidazole-4-carboxamido]succinate <=> 5-Amino-1-(5-Phospho-D-ribosyl)imidazole-4-carboxamide + Fumarate  (cytosol)
   Genes: purB

4. Phosphoribosylaminoimidazolecarboxamide formyltransferase (AICART), EC 2.1.2.3
   10-Formyltetrahydrofolate + 5-Amino-1-(5-Phospho-D-ribosyl)imidazole-4-carboxamide <=> 5-Formamido-1-(5-phospho-D-ribosyl)imidazole-4-carboxamide + 5,6,7,8-Tetrahydrofolate  (cytosol)
   Genes: purH

5. IMP cyclohydrolase (IMPC), EC 3.5.4.10
   H2O + IMP <=> 5-Formamido-1-(5-phospho-D-ribosyl)imidazole-4-carboxamide  (cytosol)
   Genes: purH

6. Phosphoribosylglycinamide formyltransferase (GARFT), EC 2.1.2.2
   10-Formyltetrahydrofolate + N1-(5-Phospho-D-ribosyl)glycinamide <=> N2-Formyl-N1-(5-phospho-D-ribosyl)glycinamide + H+ + 5,6,7,8-Tetrahydrofolate  (cytosol)
   Genes: purN

7. Phosphoribosylformylglycinamidine synthase (PRFGS), EC 6.3.5.3
   ATP + N2-Formyl-N1-(5-phospho-D-ribosyl)glycinamide + L-Glutamine + H2O => ADP + 2-(Formamido)-N1-(5-phospho-D-ribosyl)acetamidine + L-Glutamate + H+ + Phosphate  (cytosol)
   Genes: purL

8. Phosphoribosylaminoimidazole synthase (PRAIS), EC 6.3.3.1
   ATP + 2-(Formamido)-N1-(5-phospho-D-ribosyl)acetamidine => ADP + 5-amino-1-(5-phospho-D-ribosyl)imidazole + 2 H+ + Phosphate  (cytosol)
   Genes: purM

9. Phosphoribosylaminoimidazole carboxylase (AIRC2), EC 6.3.4.18
   5-amino-1-(5-phospho-D-ribosyl)imidazole + ATP + Bicarbonate => 5-phosphoribosyl-5-carboxyaminoimidazole + ADP + H+ + Phosphate  (cytosol)
   Genes: ACW2AQ_RS04440

10. Phosphoribosylaminoimidazole carboxylase (mutase rxn) (AIRC3), EC 5.4.99.18
   5-amino-1-(5-phospho-D-ribosyl)imidazole-4-carboxylate <=> 5-phosphoribosyl-5-carboxyaminoimidazole  (cytosol)
   Genes: purE

11. Aspartate carbamoyltransferase (ASPCT), EC 2.1.3.2
   L-Aspartate + Carbamoyl phosphate => N-Carbamoyl-L-aspartate + H+ + Phosphate  (cytosol)
   Genes: ACW2AQ_RS08550

12. Dihydroorotase (DHORTS), EC 3.5.2.3
   (S)-Dihydroorotate + H2O <=> N-Carbamoyl-L-aspartate + H+  (cytosol)
   Genes: pyrC or ACW2AQ_RS08545 or ACW2AQ_RS12075

13. CTP synthase (glutamine) (CTPS2), EC 6.3.4.2
   ATP + L-Glutamine + H2O + UTP => ADP + CTP + L-Glutamate + 2 H+ + Phosphate  (cytosol)
   Genes: ACW2AQ_RS05340

14. Dihydoorotic acid dehydrogenase (quinone8) (DHORD2)
   (S)-Dihydroorotate + Ubiquinone-8 => Orotate + Ubiquinol-8  (cytosol)
   Genes: ACW2AQ_RS11455

15. Orotate phosphoribosyltransferase (ORPT), EC 2.4.2.10
   Orotidine 5'-phosphate + Diphosphate <=> Orotate + 5-Phospho-alpha-D-ribose 1-diphosphate  (cytosol)
   Genes: pyrE

16. Glutamine phosphoribosyldiphosphate amidotransferase (GLUPRT), EC 2.4.2.14
   L-Glutamine + H2O + 5-Phospho-alpha-D-ribose 1-diphosphate => L-Glutamate + Diphosphate + 5-Phospho-beta-D-ribosylamine  (cytosol)
   Genes: purF

17. Phosphoribosylglycinamide synthase (PRAGSr), EC 6.3.4.13
   ATP + Glycine + 5-Phospho-beta-D-ribosylamine <=> ADP + N1-(5-Phospho-D-ribosyl)glycinamide + H+ + Phosphate  (cytosol)
   Genes: purD

18. Dihydroorotic acid (menaquinone-8) (DHORD5)
   (S)-Dihydroorotate + Menaquinone 8 => Menaquinol 8 + Orotate  (cytosol)
   Genes: ACW2AQ_RS11455

19. Dihydoorotic acid dehydrogenase  irreversible (DHORDi), EC 1.3.99.11
   (S)-Dihydroorotate + O2 => Hydrogen peroxide + Orotate  (cytosol)
   Genes: ACW2AQ_RS11455

20. IMP dehydrogenase (IMPD), EC 1.1.1.205
   H2O + IMP + NAD+ => H+ + NADH + Xanthosine 5'-phosphate  (cytosol)
   Genes: guaB or ACW2AQ_RS02690 or ACW2AQ_RS12315

21. GMP synthase (GMPS), EC 6.3.5.2
   ATP + Ammonium + Xanthosine 5'-phosphate => AMP + GMP + 2 H+ + Diphosphate  (cytosol)
   Genes: ACW2AQ_RS02995

22. GMP synthase (GMPS2), EC 6.3.5.2
   ATP + L-Glutamine + H2O + Xanthosine 5'-phosphate => AMP + L-Glutamate + GMP + 2 H+ + Diphosphate  (cytosol)
   Genes: guaA or ACW2AQ_RS02995

23. Orotidine-5'-phosphate decarboxylase (OMPDC), EC 4.1.1.23
   H+ + Orotidine 5'-phosphate => CO2 + UMP  (cytosol)
   Genes: pyrF

24. Phosphoribosylaminoimidazolesuccinocarboxamide synthase (PRASCSi), EC 6.3.2.6
   5-amino-1-(5-phospho-D-ribosyl)imidazole-4-carboxylate + L-Aspartate + ATP => (S)-2-[5-Amino-1-(5-phospho-D-ribosyl)imidazole-4-carboxamido]succinate + ADP + H+ + Phosphate  (cytosol)
   Genes: ACW2AQ_RS04435